L-arginine biosynthesis in Corynebacterium gallinarum

Class: Amino-acid biosynthesis. Proteins placed by automatic annotation (unreviewed entries).

Sub-pathway: N(2)-acetyl-L-ornithine from L-glutamate
Step 1 of 4: amino-acid N-acetyltransferase (EC 2.3.1.1); glutamate N-acetyltransferase (EC 2.3.1.35). Genes: argJ (H9627_13835, A0A8I0HJT4)
  L-glutamate + acetyl-CoA = N-acetyl-L-glutamate + CoA + H(+) [RHEA:24292]
  N(2)-acetyl-L-ornithine + L-glutamate = N-acetyl-L-glutamate + L-ornithine [RHEA:15349]
Step 2 of 4: acetylglutamate kinase (EC 2.7.2.8). Genes: argB (H9627_13840, A0A8I0HQT3)
  N-acetyl-L-glutamate + ATP = N-acetyl-L-glutamyl 5-phosphate + ADP [RHEA:14629]
Step 3 of 4: N-acetyl-gamma-glutamyl-phosphate reductase (EC 1.2.1.38). Genes: argC (H9627_13830, A0A8I0HPM5)
  N-acetyl-L-glutamate 5-semialdehyde + phosphate + NADP(+) = N-acetyl-L-glutamyl 5-phosphate + NADPH + H(+) [RHEA:21588]
Step 4 of 4: acetylornithine transaminase (EC 2.6.1.11). Genes: argD (H9627_13845, A0A8I0HS05)
  N(2)-acetyl-L-ornithine + 2-oxoglutarate = N-acetyl-L-glutamate 5-semialdehyde + L-glutamate [RHEA:18049]

Sub-pathway: carbamoyl phosphate from bicarbonate
Step 1 of 1: carbamoyl-phosphate synthase (glutamine-hydrolyzing) (EC 6.3.5.5). Genes: carA (H9627_08415, A0A8I0HP19)
  hydrogencarbonate + L-glutamine + 2 ATP + H2O = carbamoyl phosphate + L-glutamate + 2 ADP + phosphate + 2 H(+) [RHEA:18633]
  L-glutamine + H2O = L-glutamate + NH4(+) [RHEA:15889]
Step 1 of 1: carbamoyl-phosphate synthase (glutamine-hydrolyzing) (EC 6.3.5.5); carbamoyl-phosphate synthase (ammonia) (EC 6.3.4.16). Genes: carB (H9627_08420, A0A8I0HJN2)
  hydrogencarbonate + L-glutamine + 2 ATP + H2O = carbamoyl phosphate + L-glutamate + 2 ADP + phosphate + 2 H(+) [RHEA:18633]
  hydrogencarbonate + NH4(+) + 2 ATP = carbamoyl phosphate + 2 ADP + phosphate + 2 H(+) [RHEA:18029]

Sub-pathway: L-arginine from L-ornithine and carbamoyl phosphate
Step 2 of 3: argininosuccinate synthase (EC 6.3.4.5). Genes: argG (H9627_13860, A0A8I0LGD1)
  L-citrulline + L-aspartate + ATP = 2-(N(omega)-L-arginino)succinate + AMP + diphosphate + H(+) [RHEA:10932]
Step 3 of 3: argininosuccinate lyase (EC 4.3.2.1). Genes: argH (H9627_13865, A0A8I0LGG9)
  2-(N(omega)-L-arginino)succinate = fumarate + L-arginine [RHEA:24020]

Not placed at a step:
Other members. Genes: argR (H9627_13855, A0A8I0LBX9)
